# Predicted complex CUEDC1-PLAC9-SLC10A1-ZNF114
Organism: Homo sapiens
Complex Portal accession: CPX-18859

Components:
SLC10A1 (Hepatic sodium/bile acid cotransporter, UniProt Q14973)
PLAC9 (Placenta-specific protein 9, UniProt Q5JTB6)
ZNF114 (Zinc finger protein 114, UniProt Q8NC26)
CUEDC1 (CUE domain-containing protein 1, UniProt Q9NWM3)

hu.MAP: huMAP3_06261.1
Evidence: machine learning method evidence used in automatic assertion (ECO:0008004)